Pathway: Lipopolysaccharide biosynthesis - Campylobacter fetus subsp. venerealis 84-112
KEGG pathway cfz00540
Organism: Campylobacter fetus subsp. venerealis 84-112 (Prokaryotes > Bacteria > Campylobacterota > Campylobacter)
Genes are placed on KEGG's reference pathway by orthology. The organism may not use every step.
Class: Metabolism > Glycan biosynthesis and metabolism

Lipopolysaccharide (LPS) is the major component of the outer membrane of Gram-negative bacteria consisting of three domains: a hydrophobic anchor called lipid A, a non-repeating core oligosaccharide (OS) and a repetitive glycan polymer called O-antigen or O-polysaccharide (O-PS). The enzymes for the biosynthesis of lipid A are well conserved among Gram-negative bacterial species. The core OS connecting lipid A with O-antigen is divided into inner and outer parts. Five core types, K-12 and R1-R4, are identified in Escherichia coli, with the common inner part composed of Kdo (ketodeoxyoctulosonic acid) and Hep (heptose) residues and the outer part made of various sugar residues. O-antigen is the most variable part used for serotyping of pathogenic Escherichia coli, where about 170 types are known. All three domains are involved in toxicity, pathogenicity, antimicrobial resistance and other activities.

## KDO2-lipid A biosynthesis, Raetz pathway, LpxL-LpxM type (module M00060, partly present)
Step 1: UDP-N-acetyl-alpha-D-glucosamine => UDP-3-O-(3-hydroxytetradecanoyl)-N-acetylglucosamine. (3R)-3-Hydroxytetradecanoyl-[acyl-carrier protein] + UDP-N-acetyl-alpha-D-glucosamine <=> Acyl-carrier protein + UDP-3-O-(3-hydroxytetradecanoyl)-N-acetylglucosamine (R04567, EC 2.3.1.129). Catalysed by UDP-N-acetylglucosamine acyltransferase: CSG_3950.
Step 2: UDP-3-O-(3-hydroxytetradecanoyl)-N-acetylglucosamine => UDP-3-O-(3-hydroxytetradecanoyl)-D-glucosamine. UDP-3-O-(3-hydroxytetradecanoyl)-N-acetylglucosamine + H2O <=> UDP-3-O-(3-hydroxytetradecanoyl)-D-glucosamine + Acetate (R04587, EC 3.5.1.108). Catalysed by UDP-3-O-[3-hydroxymyristoyl] N-acetylglucosamine deacetylase: CSG_16320.
Step 3: UDP-3-O-(3-hydroxytetradecanoyl)-D-glucosamine => UDP-2,3-bis(3-hydroxytetradecanoyl)glucosamine. UDP-3-O-(3-hydroxytetradecanoyl)-D-glucosamine + (3R)-3-Hydroxytetradecanoyl-[acyl-carrier protein] <=> UDP-2,3-bis(3-hydroxytetradecanoyl)glucosamine + Acyl-carrier protein (R04550, EC 2.3.1.191). Catalysed by UDP-3-O-[3-hydroxymyristoyl] glucosamine N-acyltransferase: CSG_11720.
Step 4: UDP-2,3-bis(3-hydroxytetradecanoyl)glucosamine => Lipid X. UDP-2,3-bis(3-hydroxytetradecanoyl)glucosamine + H2O <=> UMP + Lipid X (R04549, EC 3.6.1.54). Catalysed by UDP-2,3-diacylglucosamine hydrolase: CSG_4090.
Step 5: UDP-2,3-bis(3-hydroxytetradecanoyl)glucosamine + Lipid X => Lipid A disaccharide. UDP-2,3-bis(3-hydroxytetradecanoyl)glucosamine + Lipid X <=> UDP + Lipid A disaccharide (R04606, EC 2.4.1.182). Catalysed by lipid-A-disaccharide synthase: CSG_4060.
Step 6: Lipid A disaccharide => 2,3,2'3'-Tetrakis(3-hydroxytetradecanoyl)-D-glucosaminyl-1,6-beta-D-glucosamine 1,4'-bisphosphate. ATP + Lipid A disaccharide <=> ADP + 2,3,2'3'-Tetrakis(3-hydroxytetradecanoyl)-D-glucosaminyl-1,6-beta-D-glucosamine 1,4'-bisphosphate (R04657, EC 2.7.1.130). Catalysed by tetraacyldisaccharide 4'-kinase: CSG_9140.
Step 7: 2,3,2'3'-Tetrakis(3-hydroxytetradecanoyl)-D-glucosaminyl-1,6-beta-D-glucosamine 1,4'-bisphosphate => 3-Deoxy-D-manno-octulosonyl-lipid IV(A). 2,3,2'3'-Tetrakis(3-hydroxytetradecanoyl)-D-glucosaminyl-1,6-beta-D-glucosamine 1,4'-bisphosphate + CMP-3-deoxy-D-manno-octulosonate <=> 3-Deoxy-D-manno-octulosonyl-lipid IV(A) + CMP (R04658, EC 2.4.99.12). Catalysed by 3-deoxy-D-manno-octulosonic-acid transferase: CSG_9510.
Step 8: 3-Deoxy-D-manno-octulosonyl-lipid IV(A) => KDO2-lipid IVA. 3-Deoxy-D-manno-octulosonyl-lipid IV(A) + CMP-3-deoxy-D-manno-octulosonate <=> KDO2-lipid IVA + CMP (R05074, EC 2.4.99.13). Catalysed by 3-deoxy-D-manno-octulosonic-acid transferase: CSG_9510.
Step 9: KDO2-lipid IVA => Lauroyl-KDO2-lipid IV(A). Dodecanoyl-[acyl-carrier protein] + KDO2-lipid IVA <=> Lauroyl-KDO2-lipid IV(A) + Acyl-carrier protein (R05146, EC 2.3.1.241). Catalysed by Kdo2-lipid IVA lauroyltransferase/acyltransferase: CSG_15380.
Step 10: Lauroyl-KDO2-lipid IV(A) => KDO2-lipid A. Reaction R05075. No gene is listed for this step.

## Further reactions
- 1-Dephospho-KDO2-lipid A => 1-PEtN-KDO2-lipid A. Phosphatidylethanolamine + 1-Dephospho-KDO2-lipid A <=> Diacylglycerol + 1-PEtN-KDO2-lipid A (R12202, EC 2.7.8.43). Catalysed by lipid A ethanolaminephosphotransferase: CSG_18530.
- KDO2-lipid A => KDO2-lipid A 1-(2-aminoethyl diphosphate). Phosphatidylethanolamine + KDO2-lipid A <=> Diacylglycerol + KDO2-lipid A 1-(2-aminoethyl diphosphate) (R11555, EC 2.7.8.43). Catalysed by lipid A ethanolaminephosphotransferase: CSG_18530.
- KDO2-lipid A 1-(2-aminoethyl diphosphate) => KDO2-lipid A 1,4'-bis(2-aminoethyl diphosphate). Phosphatidylethanolamine + KDO2-lipid A 1-(2-aminoethyl diphosphate) <=> Diacylglycerol + KDO2-lipid A 1,4'-bis(2-aminoethyl diphosphate) (R11557, EC 2.7.8.43). Catalysed by lipid A ethanolaminephosphotransferase: CSG_18530.
- D-Arabinose 5-phosphate => 3-Deoxy-D-manno-octulosonate 8-phosphate. 3-Deoxy-D-manno-octulosonate 8-phosphate + Orthophosphate <=> Phosphoenolpyruvate + D-Arabinose 5-phosphate + H2O (R03254, EC 2.5.1.55). Catalysed by 2-dehydro-3-deoxyphosphooctonate aldolase (KDO 8-P synthase): CSG_14770.
- 3-Deoxy-D-manno-octulosonate 8-phosphate => 3-Deoxy-D-manno-octulosonate. 3-Deoxy-D-manno-octulosonate 8-phosphate + H2O <=> 3-Deoxy-D-manno-octulosonate + Orthophosphate (R03350, EC 3.1.3.45). Catalysed by 3-deoxy-D-manno-octulosonate 8-phosphate phosphatase (KDO 8-P phosphatase): CSG_8050.
- 3-Deoxy-D-manno-octulosonate => CMP-3-deoxy-D-manno-octulosonate. CTP + 3-Deoxy-D-manno-octulosonate <=> Diphosphate + CMP-3-deoxy-D-manno-octulosonate (R03351, EC 2.7.7.38). Catalysed by 3-deoxy-manno-octulosonate cytidylyltransferase (CMP-KDO synthetase): CSG_9110.
- Sedoheptulose 7-phosphate <=> D-glycero-beta-D-manno-Heptose 7-phosphate (R05645, EC 5.3.1.28). Catalysed by D-sedoheptulose 7-phosphate isomerase: CSG_15490.
- D-glycero-beta-D-manno-Heptose 7-phosphate => D-glycero-beta-D-manno-Heptose 1,7-bisphosphate. ATP + D-glycero-beta-D-manno-Heptose 7-phosphate <=> ADP + D-glycero-beta-D-manno-Heptose 1,7-bisphosphate (R05646, EC 2.7.1.167). Catalysed by D-beta-D-heptose 7-phosphate kinase / D-beta-D-heptose 1-phosphate adenosyltransferase: CSG_15510.
- D-glycero-beta-D-manno-Heptose 1,7-bisphosphate => D-glycero-beta-D-manno-Heptose 1-phosphate. D-glycero-beta-D-manno-Heptose 1,7-bisphosphate + H2O <=> D-glycero-beta-D-manno-Heptose 1-phosphate + Orthophosphate (R05647, EC 3.1.3.82). Catalysed by D-glycero-D-manno-heptose 1,7-bisphosphate phosphatase: CSG_15530.
- D-glycero-beta-D-manno-Heptose 1-phosphate => ADP-D-glycero-beta-D-manno-heptose. ATP + D-glycero-beta-D-manno-Heptose 1-phosphate <=> Diphosphate + ADP-D-glycero-beta-D-manno-heptose (R05644, EC 2.7.7.70). Catalysed by D-beta-D-heptose 7-phosphate kinase / D-beta-D-heptose 1-phosphate adenosyltransferase: CSG_15510.
- ADP-D-glycero-beta-D-manno-heptose <=> ADP-L-glycero-beta-D-manno-heptose (R05176, EC 5.1.3.20). Catalysed by ADP-L-glycero-D-manno-heptose 6-epimerase: CSG_15520.
- Sedoheptulose 7-phosphate <=> D-glycero-alpha-D-manno-Heptose 7-phosphate (R09769, EC 5.3.1.28). Catalysed by D-sedoheptulose 7-phosphate isomerase: CSG_15490.
- D-glycero-alpha-D-manno-Heptose 1,7-bisphosphate => D-glycero-alpha-D-manno-Heptose 1-phosphate. D-glycero-alpha-D-manno-Heptose 1,7-bisphosphate + H2O <=> D-glycero-alpha-D-manno-Heptose 1-phosphate + Orthophosphate (R09771, EC 3.1.3.83). Catalysed by D-glycero-D-manno-heptose 1,7-bisphosphate phosphatase: CSG_15530.
- Octadecanoyl-[acyl-carrier protein] + H. pylori KDO2-lipid IVA <=> Stearoyl-KDO2-lipid IVA + Acyl-carrier protein (R12193, EC 2.3.1.-). Catalysed by Kdo2-lipid IVA lauroyltransferase/acyltransferase: CSG_15380.
- D-Arabinose 5-phosphate <=> D-Ribulose 5-phosphate (R01530, EC 5.3.1.13). Catalysed by arabinose-5-phosphate isomerase: CSG_19780.
- 3-Deoxy-D-manno-octulosonyl-lipid IV(A) + CMP-3-deoxy-D-manno-octulosonate <=> Di[3-deoxy-D-manno-octulosonyl]-lipid IV(A) + CMP (R06285, EC 2.4.99.13). Catalysed by 3-deoxy-D-manno-octulosonic-acid transferase: CSG_9510.

## Other genes on the map
- CSG_15370: Lipopolysaccharide heptosyltransferase I [K02841; EC 2.4.99.23]
- CSG_15480: ADP-heptose--lipooligosaccharide heptosyltransferase II [K02843; EC 2.4.99.24]
- CSG_17410: ADP-heptose--lipooligosaccharide heptosyltransferase II [K02843; EC 2.4.99.24]
- CSG_15400: Lipopolysaccharide heptosyltransferase III [K02849; EC 2.4.99.25]
- CSG_15450: Lipopolysaccharide heptosyltransferase III [K02849; EC 2.4.99.25]
- CSG_15470: UDP-glucose:(heptosyl) LPS alpha1,3-glucosyltransferase WaaG [K02844; EC 2.4.1.-]
- CSG_15460: hypothetical protein [K02847; EC 2.4.99.26]
